# Amino acid metabolism > biosynthesis > glutamate family > glutamate-derived amino acids > ornithine > N-acetylglutamate synthase

Organism: Arabidopsis thaliana
Source: MapMan bin assignment (Mercator4 X4, Ensembl Plants 39)

Genes assigned to this bin (1):
- NAGS2 (N-acetyl-l-glutamate synthase 2)

Identifier: 4.1.1.1.1.1
Parent bin: Amino acid metabolism > biosynthesis > glutamate family > glutamate-derived amino acids > ornithine
